CTP biosynthesis via de novo pathway in Actinomyces glycerinitolerans

Class: Pyrimidine metabolism. Proteins placed by automatic annotation (unreviewed entries).

Sub-pathway: UDP from UMP (UMPK route)
Step 1 of 1: UMP kinase (EC 2.7.4.22). Genes: pyrH (ACGLYG10_2668, A0A1M4S330)
  UMP + ATP = UDP + ADP [RHEA:24400]

Sub-pathway: CTP from UDP
Step 2 of 2: CTP synthase (glutamine hydrolyzing) (EC 6.3.4.2). Genes: pyrG (ACGLYG10_2177, A0A1M4S1C1)
  UTP + L-glutamine + ATP + H2O = CTP + L-glutamate + ADP + phosphate + 2 H(+) [RHEA:26426]
  UTP + NH4(+) + ATP = CTP + ADP + phosphate + 2 H(+) [RHEA:16597]
  L-glutamine + H2O = L-glutamate + NH4(+) [RHEA:15889]
